Pathway: RNA degradation - Gordonia jinghuaiqii
KEGG pathway gji03018
Organism: Gordonia jinghuaiqii (Prokaryotes > Bacteria > Actinomycetota > Gordonia)
Projected from a reference pathway through KEGG orthologs, so not all of it need apply to this organism.
Class: Genetic Information Processing > Folding, sorting and degradation

Genes:
  H1R19_09890: translation initiation factor IF-2 N-terminal domain-containing protein [K08300; EC 3.1.26.12]
  eno (H1R19_07625): phosphopyruvate hydratase [K01689; EC 4.2.1.11]
  H1R19_10415: polyribonucleotide nucleotidyltransferase [K00962; EC 2.7.7.8]
  H1R19_09555: DEAD/DEAH box helicase [K05592; EC 5.6.2.7]
  H1R19_03505: ATP-dependent DNA helicase RecQ [K03654; EC 5.6.2.4]
  rho (H1R19_09230): transcription termination factor Rho [K03628]
  H1R19_10515: ribonuclease J [K12574; EC 3.1.-.-]
  dnaK (H1R19_20475): molecular chaperone DnaK [K04043]
  groL (H1R19_03010): chaperonin GroEL [K04077; EC 5.6.1.7]
  groL (H1R19_08265): chaperonin GroEL [K04077; EC 5.6.1.7]
  groL (H1R19_17125): chaperonin GroEL [K04077; EC 5.6.1.7]
  H1R19_15590: RNA degradosome polyphosphate kinase [K00937; EC 2.7.4.1]
  ppk2 (H1R19_03110): polyphosphate kinase 2 [K22468; EC 2.7.4.34]
  ppk2 (H1R19_13350): polyphosphate kinase 2 [K22468; EC 2.7.4.34]
  H1R19_22985: CCA tRNA nucleotidyltransferase [K00974; EC 2.7.7.72, 3.1.3.-, 3.1.4.-]
